Organism: Streptomyces dioscori. Proteins placed by automatic annotation (unreviewed entries).

Member: glucose-1-phosphate adenylyltransferase (EC 2.7.7.27). Genes: glgC (C6Y14_26635, A0A2P8Q201)
  alpha-D-glucose 1-phosphate + ATP + H(+) = ADP-alpha-D-glucose + diphosphate [RHEA:12120]
Member: maltokinase (EC 2.7.1.175). Genes: C6Y14_36680 (A0A2P8PW93), C6Y14_24315 (A0A2P8Q3G9)
  D-maltose + ATP = alpha-maltose 1-phosphate + ADP + H(+) [RHEA:31915]
Other members. Genes: glgB (C6Y14_36685, A0A2P8PWA2), glgB (C6Y14_24320, A0A2P8Q3G1)

Pathway: glycogen biosynthesis (glycan biosynthesis) in Streptomyces dioscori.
